Organism: Noviherbaspirillum autotrophicum. Proteins placed by automatic annotation (unreviewed entries).

Other members. Genes: acpP (TSA66_20525, A0A0C2BRG4)

Pathway: KDO(2)-lipid A biosynthesis (glycolipid biosynthesis) in Noviherbaspirillum autotrophicum.
